Organism: Dianthus caryophyllus
Source: CarnationCyc enzyme list, placed on PMN pathways by enzyme name (computationally predicted pathway/genome database)

Reactions in order:
1. D-galactopyranuronate <=> aldehydo-D-galacturonate (spontaneous)
2. aldehydo-D-galacturonate + NADPH + H+ => L-galactonate + NADP+ (EC 1.1.1.365)
   no enzyme is linked to this step in the database
3. L-galactonate + H+ <=> L-galactono-1,4-lactone + H2O (EC 3.1.1; location: cytosol, periplasm (sensu Gram-negative Bacteria))
   no enzyme is linked to this step in the database
4. 2 oxidized c-type cytochrome + L-galactono-1,4-lactone => L-ascorbate + 2 reduced c-type cytochrome + 3 H+ (EC 1.3.2.3)
   enzyme: L-galactono-1,4-lactone dehydrogenase, encoded by DCA2995, DCA24000

Genes (2): DCA2995, DCA24000

The pathway described above is: L-ascorbate biosynthesis VII (plants, D-galacturonate pathway)

Identifier: PWY-8143
Pathway class: Ascorbate Biosynthesis
Expected taxonomic range: Viridiplantae
References: PMID 18460785, 9620799, 12954627, 14976233, 14466265, 13363799, 10517845, 12524550, 20691085, 21984649

Summary (from the reference record of this pathway):
General Background L-ascorbate (ascorbic acid, vitamin C) is a reducing agent and antioxidant biosynthesized by plants, eukaryotic algae, some bacteria and many, but not all vertebrates.L-ascorbate is an essential vitamin in the diet of humans, non-human primates and certain other vertebrates that cannot biosynthesize it. These species rely on mechanisms for efficient uptake and recycling of this vitamin (see pathway ascorbate recycling (cytosolic)). A deficiency of vitamin C leads to the disorder scurvy. L-ascorbate is used in the pharmaceutical industry for the production of vitamin supplements, cosmetics and therapeutic preparations. It is also used in the food, beverage and animal feed industries. Reviewed in [PMID 16516325, 17222174]. In photosynthesizing plants and eukaryotic algae L-ascorbate has roles in metabolism, electron transport, the cell cycle and responses to pathogens and abiotic stress. When coupled with its redox system, the ascorbate/glutathione cycle, L-ascorbate can effectively regulate cellular hydrogen peroxide levels (see pathway ascorbate glutathione cycle) [PMID 18460785]. Interestingly, Cyanobacteriota do not possess any of the known enzymes for ascorbate biosynthesis, and minimize photo-oxidative stress using alternative mechanisms, such as peroxiredoxins, catalases and glutathione peroxidases, suggesting that the use of ascorbate evolved after the endosymbiotic acquisition of a cyanobacterial ancestor by a non-photosynthetic eukaryote [PMID 23109712, 25768426]. Ascorbate Biosynthesis in Plants Four different pathways for the biosynthesis of L-ascorbate have been described in plants. • The first plant pathway was suggested in 1998 by Wheeler et al [PMID 9620799]. The pathway starts from GDP-α-D-mannose and proceeds via the key intermediates L-galactopyranose and L-galactono-1,4-lactone (see L-ascorbate biosynthesis I (L-galactose pathway)). • A second pathway, known as the L-gulose pathway, also starts with GDP-α-D-mannose. However, that pathway proceeds via the key intermediates L-gulopyranose and L-gulono-1,4-lactone [PMID 12954627] (see L-ascorbate biosynthesis II (plants, L-gulose pathway)). • A third pathway was described from Fragaria x ananassa (strawberry). In that pathway L-ascorbate is formed from L-galactono-1,4-lactone, as in the first pathway. However, the pathway starts from D-galacturonate, and proceeds via L-galactonate [PMID 13363799, 12524550]. Tracer and feeding studies have also shown conversion of 6-O-methyl-β-D-galacturonate to L-ascorbate. (see L-ascorbate biosynthesis VII (plants, D-galacturonate pathway)). • A fourth pathway suggested that myo-inositol can also be channeled towards the production of L-ascorbate via EC 1.13.99.1, based on the effect of overexpressing the AT4G26260 gene. According to that proposal, D-glucuronate is reduced to L-gulonate, which is converted to L-ascorbate via L-gulono-1,4-lactone [PMID 14976233] (see L-ascorbate biosynthesis VI (plants, myo-inositol pathway)). About This Pathway Back in 1953 Isherwood et al described conversion of 6-O-methyl-β-D-galacturonate to L-ascorbate in Arabidopsis thaliana [PMID 13036892, 13126085]. Radiotracer [PMID 14466265] and biochemical evidence [PMID 13363799] suggested the enzymatic reduction of derivatives of D-galacturonate to L-galactonate by plant extracts. A 1999 study that looked at the biosynthesis of L-ascorbate in Arabidopsis thaliana by incubation with a range of potential biosynthetic precursors, analogs, and inhibitors confirmed that administration of 6-O-methyl-β-D-galacturonate to cultured cells substantially increases their L-ascorbate content [PMID 10517845]. Additional evidence for the existence of this pathway came with the demonstration that overexpression of EC 1.1.1.365, from Fragaria x ananassa (strawberry) in Arabidopsis thaliana plants results in increased levels of L-ascorbate [PMID 12524550]. This pathway utilizes sugars provided by the breakdown of cell walls to form L-ascorbate. The degradation of pectin releases 6-O-methyl-β-D-galacturonate, which is converted into D-galacturonate by methyl esterase. This is supported by the observation that the high L-ascorbate content found in tomato introgression lines IL124 compared with the parental M82 seems to be due to a higher expression of a pectinesterase and two polygalacturonases [PMID 20691085]. This pathway seems to be active mainly during fruit ripening in some species. In tomato, L-ascorbate synthesis in immature green fruit is enhanced only by the supply of L-galactose, whereas in red ripened fruits by feeding with either L-galactose and D-galacturonate [PMID 21984649].
